Solute transport > carrier-mediated transport > BART superfamily > AEC family > auxin transporter (PILS)
Sorghum bicolor, MapMan bin assignment (PLAZA 5.0)

Identifier: 24.2.5.2.2
Parent bin: Solute transport > carrier-mediated transport > BART superfamily > AEC family

Genes assigned to this bin (8):
- LOC110432867 (protein PIN-LIKES 7-like)
- LOC8055297 (protein PIN-LIKES 6)
- LOC8064860 (protein PIN-LIKES 1)
- LOC8064861 (protein PIN-LIKES 3)
- LOC8066930 (protein PIN-LIKES 3)
- LOC8072447 (protein PIN-LIKES 2)
- LOC8084627 (protein PIN-LIKES 7)
- LOC8085692 (protein PIN-LIKES 7)
